LPS lipid A biosynthesis in Rhodovulum marinum

Class: Bacterial outer membrane biogenesis. Proteins placed by automatic annotation (unreviewed entries).

Member: UDP-N-acetylglucosamine diphosphorylase (EC 2.7.7.23); glucosamine-1-phosphate N-acetyltransferase (EC 2.3.1.157). Genes: glmU (EV662_102203, A0A4R2Q876)
  N-acetyl-alpha-D-glucosamine 1-phosphate + UTP + H(+) = UDP-N-acetyl-alpha-D-glucosamine + diphosphate [RHEA:13509]
  alpha-D-glucosamine 1-phosphate + acetyl-CoA = N-acetyl-alpha-D-glucosamine 1-phosphate + CoA + H(+) [RHEA:13725]
Member: UDP-3-O-(3-hydroxymyristoyl)glucosamine N-acyltransferase (EC 2.3.1.191). Genes: lpxD (EV662_10385, A0A4R2Q118)
  a UDP-3-O-[(3R)-3-hydroxyacyl]-alpha-D-glucosamine + a (3R)-hydroxyacyl-[ACP] = a UDP-2-N,3-O-bis[(3R)-3-hydroxyacyl]-alpha-D-glucosamine + holo-[ACP] + H(+) [RHEA:53836]
